Malonyl-CoA biosynthesis in Flavobacterium zepuense

Class: Lipid metabolism. Proteins placed by automatic annotation (unreviewed entries).

Sub-pathway: malonyl-CoA from acetyl-CoA
Step 1 of 1: biotin carboxylase (EC 6.3.4.14). Genes: accC (FMM05_18005, A0A552UW12)
  N(6)-biotinyl-L-lysyl-[protein] + hydrogencarbonate + ATP = N(6)-carboxybiotinyl-L-lysyl-[protein] + ADP + phosphate + H(+) [RHEA:13501]
Step 1 of 1: acetyl-CoA carboxytransferase (EC 2.1.3.15). Genes: accA (FMM05_15650, A0A552UY28), accD (FMM05_03320, A0A552V7I6)
  N(6)-carboxybiotinyl-L-lysyl-[protein] + acetyl-CoA = N(6)-biotinyl-L-lysyl-[protein] + malonyl-CoA [RHEA:54728]

Not placed at a step:
Other members. Genes: accC (FMM05_05125, A0A552V8H0)
